Organism: Bos taurus

Receptors in cell-cell communication lists:
1. IL2RG (Cytokine receptor common subunit gamma): listed by ConnectomeDB2025; inferred from the human pair; PMID 11858939, 7522165, 8128231, 8266077
2. IL7R: listed by ConnectomeDB2025; inferred from the human pair; PMID 11858939, 7522165

Ligand: IL7
Protein name: Interleukin-7